EMBL GEMs Dehalogenimonas formicexedens NSZ 14: Reactions with no subsystem
Organism: Dehalogenimonas formicexedens NSZ 14
14 reactions and 9 genes.

- L-Glutamate + Mercaptopyruvate -> 2-Oxoglutarate + L-Cysteine in the cytosol. Cysteine transaminase irreversible (EC 2.6.1.3), no gene assigned.
- 0.000215957 10-Formyltetrahydrofolate + 0.497466 L-Alanine + 0.000215957 S-Adenosyl-L-methionine + 0.286451 L-Arginine + 0.233442 L-Asparagine + 0.233442 L-Aspartate + 52.4155 ATP + 0.00504062 Calcium + 0.00504062 Chloride + 0.000557809 CoA + 9.68419e-05 Co2+ + 0.129292 CTP + 0.000686609 Cu2+ + 0.0886878 L-Cysteine + 0.0253397 DATP + 0.0261638 DCTP + 0.0261638 DGTP + 0.0253397 DTTP + 0.000215957 FAD + 0.00650293 Fe2+ + 0.00756142 Fe3+ + 0.254849 L-Glutamine + 0.254849 L-Glutamate + 0.59329 Glycine + 0.208303 GTP + 47.0666 H2O + 0.0917461 L-Histidine + 0.281354 L-Isoleucine + 0.189029 Potassium + 0.436303 L-Leucine + 0.332324 L-Lysine + 0.148832 L-Methionine + 0.00840103 Magnesium + 0.000215957 5,10-Methylenetetrahydrofolate + 0.000669178 Mn2+ + 9.68419e-05 Menaquinol 8 + 0.00177318 NAD+ + 0.000432883 NADP+ + 0.179414 L-Phenylalanine + 0.214074 L-Proline + 0.000215957 Pyridoxal 5'-phosphate + 0.000215957 Riboflavin + 0.208977 L-Serine + 0.004201 Sulfate + 0.000215957 5,6,7,8-Tetrahydrofolate + 0.000215957 Thiamine diphosphate + 0.245675 L-Threonine + 0.0550478 L-Tryptophan + 0.133541 L-Tyrosine + 0.0968419 Undecaprenyl-diphospho-N-acetylmuramoyl-(N-acetylglucosamine)-L-ala-D-glu-meso-2,6-diaminopimeloyl-D-ala-D-ala + 0.139553 UTP + 0.409798 L-Valine + 0.000330231 Zinc -> 52.2462 ADP + 52.2462 H+ + 52.242 Phosphate + 0.749462 Diphosphate in the cytosol. Biomass reaction, no gene assigned.
- (S)-3-Hydroxydodecanoyl-CoA <-> H2O + Trans Dodec 2 enoyl CoA in the cytosol. 3 hydroxyacyl CoA dehydratase  3 hydroxydodecanoyl CoA, encoded by WP_076004490.1.
- H+ + NADH + 2 NADP+ + Ferredoxin (reduced form 4:2) -> NAD+ + 2 NADPH + Ferredoxin (oxidized form 4:2) in the cytosol. Ferredoxin : nadp reductase, encoded by WP_076003263.1.
- Glutaredoxin (oxidized) + 2 Reduced glutathione -> Glutaredoxin (reduced) + Oxidized glutathione in the cytosol. Glutaredoxin reductase (EC 1.8.4.2), encoded by WP_076004363.1 or WP_083635322.1.
- Acetoacetyl-CoA + H+ + NADH <-> NAD+ + S 3 Hydroxybutyryl CoA in the cytosol. 3 hydroxyacyl CoA dehydrogenase  acetoacetyl CoA, encoded by WP_076005118.1.
- S 3 Hydroxybutyryl CoA <-> Crotonoyl-CoA + H2O in the cytosol. 3 hydroxyacyl CoA dehydratase  3 hydroxybutanoyl CoA, encoded by WP_076004490.1.
- 5-Formamido-1-(5-phospho-D-ribosyl)imidazole-4-carboxamide -> H2O + IMP in the cytosol. IMP cyclohydrolase (EC 3.5.4.10), encoded by WP_076004912.1.
- (S)-2-Acetolactate + H+ + NADPH -> (R)-2,3-Dihydroxy-3-methylbutanoate + NADP+ in the cytosol. Acetohydroxy acid isomeroreductase (EC 1.1.1.86), encoded by WP_076003816.1.
- 3-Oxohexadecanoyl-CoA + CoA -> Acetyl-CoA + Tetradecanoyl-CoA (n-C14:0CoA) in the cytosol. 3-ketoacyl-CoA thiolase (EC 2.3.1.9), no gene assigned.
- CTP + 3-Deoxy-D-manno-2-octulosonate -> CMP-3-deoxy-D-manno-octulosonate + Diphosphate in the cytosol. KDOCT (EC 2.7.7.38), no gene assigned.
- Nicotinate D-ribonucleotide + Diphosphate <-> H+ + Nicotinate + 5-Phospho-alpha-D-ribose 1-diphosphate in the cytosol. Nicotinate phosphoribosyltransferase, no gene assigned.
- 3-Phospho-D-glyceroyl phosphate + ADP <-> 3-Phospho-D-glycerate + ATP in the cytosol. Phosphoglycerate kinase, encoded by WP_076003912.1.
- 3-Phospho-D-glycerate <-> D-Glycerate 2-phosphate in the cytosol. Phosphoglycerate mutase (EC 5.4.2.12), encoded by WP_076004918.1.

Genes: WP_076004490.1, WP_076003263.1, WP_076004363.1, WP_083635322.1, WP_076005118.1, WP_076004912.1, WP_076003816.1, WP_076003912.1, WP_076004918.1